Pathway: Starch and sucrose metabolism - Pelosinus sp. UFO1
KEGG pathway puf00500
Organism: Pelosinus sp. UFO1 (Prokaryotes > Bacteria > other Bacillota > Pelosinus)
Derived from the reference map by orthology, which does not show that the pathway is active here.
Class: Metabolism > Carbohydrate metabolism

[Glycogen biosynthesis, glucose-1P => glycogen/starch (module M00854, complete in this genome)]
(1) D-Glucose 1-phosphate => UDP-glucose. UTP + D-Glucose 1-phosphate <=> Diphosphate + UDP-glucose (R00289, EC 2.7.7.9). Catalysed by UTP--glucose-1-phosphate uridylyltransferase: UFO1_4139.
(2) UDP-glucose => Amylose. Reaction R00292. No gene is listed for this step.
(3) From the substrate of step 1: D-Glucose 1-phosphate => ADP-glucose. ATP + D-Glucose 1-phosphate <=> Diphosphate + ADP-glucose (R00948, EC 2.7.7.27). Catalysed by glucose-1-phosphate adenylyltransferase: UFO1_4377, UFO1_4378, UFO1_4382, UFO1_4383.
(4) ADP-glucose => Amylose. ADP-glucose + Amylose <=> ADP + Amylose (R02421, EC 2.4.1.21). Catalysed by starch synthase: UFO1_4376.
(5) Amylose <=> Starch (R02110, EC 2.4.1.18). Catalysed by 1,4-alpha-glucan branching enzyme: UFO1_4379.

[Glycogen degradation, glycogen => glucose-6P (module M00855, partly present)]
(1) Starch => D-Glucose 1-phosphate. Starch + Orthophosphate <=> Amylose + D-Glucose 1-phosphate (R02111, EC 2.4.1.1). Catalysed by glycogen phosphorylase: UFO1_4380, UFO1_4381.
(2) D-Glucose 1-phosphate <=> D-Glucose 6-phosphate (R08639, EC 5.4.2.2). Catalysed by phosphoglucomutase: UFO1_0374; phosphomannomutase / phosphoglucomutase: UFO1_0072.

[Further reactions]
- D-Glucose 1-phosphate => CDP-glucose. CTP + D-Glucose 1-phosphate <=> Diphosphate + CDP-glucose (R00956, EC 2.7.7.33). Catalysed by glucose-1-phosphate cytidylyltransferase: UFO1_4187.
- D-Glucose => D-Glucose 6-phosphate. ATP + D-Glucose <=> ADP + D-Glucose 6-phosphate (R00299, EC 2.7.1.1). Catalysed by hexokinase: UFO1_4440.
- D-Glucose 6-phosphate <=> D-Fructose 6-phosphate (R00771, EC 5.3.1.9). Catalysed by glucose-6-phosphate isomerase: UFO1_3741, UFO1_4138.
- alpha,alpha'-Trehalose 6-phosphate => D-Glucose + D-Glucose 6-phosphate. H2O + alpha,alpha'-Trehalose 6-phosphate <=> D-Glucose + D-Glucose 6-phosphate (R00837, EC 3.2.1.122). Catalysed by maltose-6'-phosphate glucosidase: UFO1_3574.
- alpha,alpha-Trehalose => alpha,alpha'-Trehalose 6-phosphate. alpha,alpha-Trehalose + Protein N(pi)-phospho-L-histidine <=> alpha,alpha'-Trehalose 6-phosphate + Protein histidine (R02780, EC 2.7.1.201). Catalysed by sugar PTS system EIIA component: UFO1_3316.
- Cellobiose => 6-Phospho-beta-D-glucosyl-(1,4)-D-glucose. Protein N(pi)-phospho-L-histidine + Cellobiose <=> Protein histidine + 6-Phospho-beta-D-glucosyl-(1,4)-D-glucose (R11172, EC 2.7.1.205). Catalysed by cellobiose PTS system EIIA component: UFO1_1296, UFO1_3154, UFO1_4766, UFO1_4771; cellobiose PTS system EIIB component: UFO1_1294, UFO1_4765, UFO1_4770; cellobiose PTS system EIIC component: UFO1_1295, UFO1_4764, UFO1_4769.
- 6-Phospho-beta-D-glucosyl-(1,4)-D-glucose => D-Glucose 6-phosphate + D-Glucose. 6-Phospho-beta-D-glucosyl-(1,4)-D-glucose + H2O <=> D-Glucose + D-Glucose 6-phosphate (R00839, EC 3.2.1.86). Catalysed by 6-phospho-beta-glucosidase: UFO1_3201; 6-phospho-beta-glucosidase: UFO1_1199, UFO1_4763.
- Cellulose => Cellodextrin. Cellulose + H2O <=> Cellulose + Cellodextrin (R11307, EC 3.2.1.4). Catalysed by endoglucanase: UFO1_3676.
- Cellodextrin <=> Cellobiose (R11308, EC 3.2.1.4). Catalysed by endoglucanase: UFO1_3676.
- Starch <=> Dextrin + Maltose (R02112, EC 3.2.1.133). Catalysed by cyclomaltodextrinase / maltogenic alpha-amylase / neopullulanase: UFO1_3575.
- Maltose => D-Glucose. Maltose + H2O <=> 2 D-Glucose (R00028, EC 3.2.1.20). Catalysed by alpha-glucosidase: UFO1_0689, UFO1_3578.
- Maltose => Maltose 6'-phosphate. Protein N(pi)-phospho-L-histidine + Maltose <=> Protein histidine + Maltose 6'-phosphate (R04111, EC 2.7.1.208). Catalysed by alpha-glucoside PTS system EIICB component: UFO1_3579; sugar PTS system EIIA component: UFO1_3316.
- Maltose 6'-phosphate => D-Glucose + D-Glucose 6-phosphate. H2O + Maltose 6'-phosphate <=> D-Glucose + D-Glucose 6-phosphate (R00838, EC 3.2.1.122). Catalysed by maltose-6'-phosphate glucosidase: UFO1_3574.
- Cyclomaltodextrin => Maltodextrin. Cyclomaltodextrin + H2O <=> Maltodextrin (R03122, EC 3.2.1.54). Catalysed by cyclomaltodextrinase / maltogenic alpha-amylase / neopullulanase: UFO1_3575.
- Maltodextrin => Maltose. Maltodextrin + H2O <=> Maltose (R11262, EC 3.2.1.133). Catalysed by cyclomaltodextrinase / maltogenic alpha-amylase / neopullulanase: UFO1_3575.
- Sucrose => D-Glucose + D-Fructose. Sucrose + H2O <=> D-Fructose + D-Glucose (R00801, EC 3.2.1.20). Catalysed by alpha-glucosidase: UFO1_0689, UFO1_3578.
- D-Fructose => D-Fructose 6-phosphate. ATP + D-Fructose <=> ADP + D-Fructose 6-phosphate (R00760, EC 2.7.1.1, 2.7.1.4). Catalysed by hexokinase: UFO1_4440; fructokinase: UFO1_1328.

[Modules complete in this genome]
- Glycogen biosynthesis, glucose-1P => glycogen/starch (M00854)
